# Cell cycle organisation > cytokinesis > phragmoplast microtubule organization > microtubule-associated protein (MAP65-3)

Organism: Tarenaya hassleriana
Source: MapMan bin assignment (PLAZA 5.0)

Genes assigned to this bin (2):
- THA.LOC104811509
- THA.LOC104825073

Identifier: 13.4.3.5
Parent bin: Cell cycle organisation > cytokinesis > phragmoplast microtubule organization
